Organism: Oryza sativa ssp. japonica
Source: MapMan bin assignment (PLAZA 5.0)

DNA-binding factor (1):
- LOC4352388 (uncharacterized LOC4352388)

Regulatory protein (1):
- LOC4333169 (uncharacterized LOC4333169)

MapMan bin: Chromatin organisation > organelle machinery > plastid nucleoid-associated activities
Identifier: 12.6.2
Parent bin: Chromatin organisation > organelle machinery
Child terms with annotated genes: Chromatin organisation > organelle machinery > plastid nucleoid-associated activities > DNA-binding factor (PEND) (1); Chromatin organisation > organelle machinery > plastid nucleoid-associated activities > regulatory protein (TCP34) (1)
